Isoprenoid biosynthesis in Marinobacter nauticus ATCC 49840

Genome GCF_000284615.1 (Gammaproteobacteria); 10 of 18 orthologous groups present.

- GlpA, Glycerol-3-phosphate dehydrogenase (COG0578; EC 1.1.5.3): MARHY_RS07080 (WP_011785306.1, 513 aa), MARHY_RS09710 (WP_014421653.1, 532 aa)
  a quinone + sn-glycerol 3-phosphate = dihydroxyacetone phosphate + a quinol
- GpsA, Glycerol-3-phosphate dehydrogenase (COG0240; EC 1.1.1.94): MARHY_RS08615 (WP_014421436.1, 353 aa)
  (1) sn-glycerol 3-phosphate + NAD(+) = dihydroxyacetone phosphate + NADH + H(+). (2) sn-glycerol 3-phosphate + NADP(+) = dihydroxyacetone phosphate + NADPH + H(+)
- LldD, Isopentenyl-diphosphate delta-isomerase (COG1304; EC 5.3.3.2): MARHY_RS04330 (WP_014420718.1, 395 aa)
  isopentenyl diphosphate = dimethylallyl diphosphate
- Dxr, 1-deoxy-D-xylulose 5-phosphate reductoisomerase (COG0743; EC 1.1.1.267): MARHY_RS11760 (WP_014421995.1, 394 aa)
  2-C-methyl-D-erythritol 4-phosphate + NADP(+) = 1-deoxy-D-xylulose 5-phosphate + NADPH + H(+)
- IspA, Geranylgeranyl pyrophosphate synthase (COG0142; EC 2.5.1.10): MARHY_RS03480 (WP_023009250.1, 322 aa), MARHY_RS03875 (WP_014420646.1, 298 aa)
  isopentenyl diphosphate + (2E)-geranyl diphosphate = (2E,6E)-farnesyl diphosphate + diphosphate
- IspD, 2-C-methyl-D-erythritol 4-phosphate cytidylyltransferase (COG1211; EC 2.7.7.60): MARHY_RS11245 (WP_011784439.1, 233 aa)
  2-C-methyl-D-erythritol 4-phosphate + CTP + H(+) = 4-CDP-2-C-methyl-D-erythritol + diphosphate
- IspE, 4-diphosphocytidyl-2-C-methyl-D-erythritol 2-phosphate synthase (COG1947; EC 2.7.1.148): MARHY_RS04210 (WP_014420700.1, 287 aa)
  4-CDP-2-C-methyl-D-erythritol + ATP = 4-CDP-2-C-methyl-D-erythritol 2-phosphate + ADP + H(+)
- IspF, 2-C-methyl-D-erythritol 2,4-cyclodiphosphate synthase (COG0245; EC 4.6.1.12): MARHY_RS11240 (WP_011784440.1, 159 aa)
  4-CDP-2-C-methyl-D-erythritol 2-phosphate = 2-C-methyl-D-erythritol 2,4-cyclic diphosphate + CMP
- IspG, 4-hydroxy-3-methylbut-2-enyl diphosphate synthase IspG/GcpE (COG0821; EC 1.17.7.1;EC 1.17.7.3): MARHY_RS10225 (WP_011784636.1, 372 aa)
  (2E)-4-hydroxy-3-methylbut-2-enyl diphosphate + 2 oxidized [2Fe-2S]-[ferredoxin] + H2O = 2-C-methyl-D-erythritol 2,4-cyclic diphosphate + 2 reduced [2Fe-2S]-[ferredoxin] + H(+); (2E)-4-hydroxy-3-methylbut-2-enyl diphosphate + oxidized [flavodoxin] + H2O + 2 H(+) = 2-C-methyl-D-erythritol 2,4-cyclic diphosphate + reduced [flavodoxin]
- IspH, 4-Hydroxy-3-methylbut-2-enyl diphosphate reductase IspH (COG0761; EC 1.17.7.4): MARHY_RS03535 (WP_014420597.1, 317 aa)
  (1) isopentenyl diphosphate + 2 oxidized [2Fe-2S]-[ferredoxin] + H2O = (2E)-4-hydroxy-3-methylbut-2-enyl diphosphate + 2 reduced [2Fe-2S]-[ferredoxin] + 2 H(+). (2) dimethylallyl diphosphate + 2 oxidized [2Fe-2S]-[ferredoxin] + H2O = (2E)-4-hydroxy-3-methylbut-2-enyl diphosphate + 2 reduced [2Fe-2S]-[ferredoxin] + 2 H(+)
Not found in this genome: DAK1 (COG2376), GldA (COG0371), PksG (COG3425), HMG1 (COG1257), ERG12 (COG1577), ERG8 (COG3890), MVD1 (COG3407), Idi (COG1443)
